A KEGG organism pathway
Organism: Edwardsiella hoshinae (Prokaryotes > Bacteria > Enterobacteria > Edwardsiella)
Projected from a reference pathway through KEGG orthologs, so not all of it need apply to this organism.
Only part of this genome's gene assignments is listed here.

Reactions:
* 5-Oxopentanoate <=> Glutarate. 5-Oxopentanoate + NAD+ + H2O <=> Glutarate + NADH + H+ (R02401, EC 1.2.1.20). Catalysed by succinate-semialdehyde dehydrogenase / glutarate-semialdehyde dehydrogenase: A9798_13625.
* Acetoacetyl-CoA => Acetyl-CoA. 2 Acetyl-CoA <=> CoA + Acetoacetyl-CoA (R00238, EC 2.3.1.9). Catalysed by acetyl-CoA C-acetyltransferase: A9798_06390, A9798_07045.
* L-Lysine <=> D-Lysine (R00460, EC 5.1.1.10). Catalysed by amino-acid racemase: A9798_09060.
* [Dihydrolipoyllysine-residue succinyltransferase] S-glutaryldihydrolipoyllysine => Glutaryl-CoA. Glutaryl-CoA + Enzyme N6-(dihydrolipoyl)lysine <=> CoA + [Dihydrolipoyllysine-residue succinyltransferase] S-glutaryldihydrolipoyllysine (R02571, EC 2.3.1.61). Catalysed by 2-oxoglutarate dehydrogenase E2 component (dihydrolipoamide succinyltransferase): A9798_04390.
* Enzyme N6-(dihydrolipoyl)lysine => Enzyme N6-(lipoyl)lysine. Enzyme N6-(dihydrolipoyl)lysine + NAD+ <=> Enzyme N6-(lipoyl)lysine + NADH + H+ (R07618, EC 1.8.1.4). Catalysed by dihydrolipoyl dehydrogenase: A9798_13215, A9798_16620.
* L-Lysine => Cadaverine. L-Lysine <=> Cadaverine + CO2 (R00462, EC 4.1.1.18). Catalysed by lysine decarboxylase: A9798_12765, A9798_15210.
* Acetoacetate + Butanoyl-CoA => Acetoacetyl-CoA. Butanoyl-CoA + Acetoacetate <=> Butanoic acid + Acetoacetyl-CoA (R01365, EC 2.8.3.9). Catalysed by acetate CoA/acetoacetate CoA-transferase alpha subunit: A9798_06400, A9798_07060; acetate CoA/acetoacetate CoA-transferase beta subunit: A9798_06395, A9798_07055.

This pathway is Lysine degradation - Edwardsiella hoshinae.
KEGG pathway eho00310
Class: Metabolism > Amino acid metabolism
